Clusters of the STRING functional association network
Organism: Arthrobacter koreensis

Reactive oxygen species metabolic process: GCA_001373495_00346; GCA_001373495_00482; GCA_001373495_01849; GCA_001373495_02408; GCA_001373495_02571
Mixed, incl. Signal peptidase, peptidase S26 , and DNA integration: GCA_001373495_01193; GCA_001373495_01456; GCA_001373495_01460; GCA_001373495_01461; GCA_001373495_01462; GCA_001373495_01463; GCA_001373495_01464; GCA_001373495_01465; GCA_001373495_01466; GCA_001373495_01467; GCA_001373495_01468; GCA_001373495_01469; GCA_001373495_01470
Mixed, incl. DNA integration, and Horizontal gene transfer: GCA_001373495_01193; GCA_001373495_01466; GCA_001373495_01467; GCA_001373495_01468; GCA_001373495_01469; GCA_001373495_01470
Signal peptidase, peptidase S26 , and RNA-DNA hybrid ribonuclease activity: GCA_001373495_01456; GCA_001373495_01460; GCA_001373495_01461; GCA_001373495_01462; GCA_001373495_01463
LytR_cpsA_psr family, and AAA domain: GCA_001373495_01415; GCA_001373495_01728; GCA_001373495_01730; GCA_001373495_01731; GCA_001373495_01732
Glycerol metabolic process, and rRNA methylation: GCA_001373495_01427; GCA_001373495_01428; GCA_001373495_01429; GCA_001373495_01430; GCA_001373495_01713
Peptidoglycan biosynthesis, and Cell division: GCA_001373495_00141; GCA_001373495_00177; GCA_001373495_00214; GCA_001373495_00237; GCA_001373495_00453; GCA_001373495_00703; GCA_001373495_00704; GCA_001373495_00724; GCA_001373495_00923; GCA_001373495_01111; GCA_001373495_01266; GCA_001373495_01316; GCA_001373495_01410; GCA_001373495_01413; GCA_001373495_01519; GCA_001373495_01618; GCA_001373495_01619; GCA_001373495_01927; GCA_001373495_02099; GCA_001373495_02113; GCA_001373495_02114; GCA_001373495_02115; GCA_001373495_02116; GCA_001373495_02117; GCA_001373495_02118; GCA_001373495_02119; GCA_001373495_02120; GCA_001373495_02121; GCA_001373495_02122; GCA_001373495_02123; GCA_001373495_02124; GCA_001373495_02125; GCA_001373495_02126; GCA_001373495_02127; GCA_001373495_02128; GCA_001373495_02129; GCA_001373495_02130; GCA_001373495_02135; GCA_001373495_02136; GCA_001373495_02863; GCA_001373495_02864; GCA_001373495_02865; GCA_001373495_02887; GCA_001373495_02947
Mixed, incl. Cell shape, and Cytokinesis: GCA_001373495_00923; GCA_001373495_01316; GCA_001373495_01410; GCA_001373495_01413; GCA_001373495_01618; GCA_001373495_01619; GCA_001373495_02114; GCA_001373495_02115; GCA_001373495_02116; GCA_001373495_02117; GCA_001373495_02118; GCA_001373495_02119; GCA_001373495_02120; GCA_001373495_02121; GCA_001373495_02122; GCA_001373495_02123; GCA_001373495_02124; GCA_001373495_02125; GCA_001373495_02126; GCA_001373495_02127; GCA_001373495_02128; GCA_001373495_02129; GCA_001373495_02130; GCA_001373495_02887
Cell division, and Regulation of response to stress: GCA_001373495_02114; GCA_001373495_02115; GCA_001373495_02116; GCA_001373495_02117; GCA_001373495_02118; GCA_001373495_02119; GCA_001373495_02120; GCA_001373495_02121; GCA_001373495_02122; GCA_001373495_02123; GCA_001373495_02124; GCA_001373495_02125; GCA_001373495_02126; GCA_001373495_02127; GCA_001373495_02128; GCA_001373495_02129; GCA_001373495_02130
Cell shape, and rRNA (cytosine) methyltransferase activity: GCA_001373495_02119; GCA_001373495_02120; GCA_001373495_02121; GCA_001373495_02122; GCA_001373495_02123; GCA_001373495_02124; GCA_001373495_02125; GCA_001373495_02126; GCA_001373495_02127; GCA_001373495_02128; GCA_001373495_02129; GCA_001373495_02130
Mur ligase family, glutamate ligase domain: GCA_001373495_02120; GCA_001373495_02121; GCA_001373495_02123; GCA_001373495_02125; GCA_001373495_02126
Septation, and Regulation of response to stress: GCA_001373495_02114; GCA_001373495_02115; GCA_001373495_02116; GCA_001373495_02117; GCA_001373495_02118
Mixed, incl. Penicillin binding, and NlpC/P60 family: GCA_001373495_00141; GCA_001373495_00177; GCA_001373495_00237; GCA_001373495_00453; GCA_001373495_00703; GCA_001373495_00704; GCA_001373495_00724; GCA_001373495_01111; GCA_001373495_01266; GCA_001373495_01519; GCA_001373495_01927; GCA_001373495_02099; GCA_001373495_02136; GCA_001373495_02863; GCA_001373495_02864; GCA_001373495_02865
Mixed, incl. Penicillin binding, and Lysin motif: GCA_001373495_00141; GCA_001373495_00177; GCA_001373495_00237; GCA_001373495_00453; GCA_001373495_00703; GCA_001373495_00704; GCA_001373495_00724; GCA_001373495_01519; GCA_001373495_01927; GCA_001373495_02099; GCA_001373495_02136
Penicillin binding, and Carboxypeptidase: GCA_001373495_00141; GCA_001373495_00177; GCA_001373495_00453; GCA_001373495_00703; GCA_001373495_00704; GCA_001373495_00724
Mixed, incl. Protein serine/threonine kinase activity, and Sigma factor PP2C-like phosphatases: GCA_001373495_00204; GCA_001373495_00205; GCA_001373495_00206; GCA_001373495_00207; GCA_001373495_00208; GCA_001373495_00209; GCA_001373495_00210; GCA_001373495_00241; GCA_001373495_00728; GCA_001373495_01268; GCA_001373495_01348; GCA_001373495_02093; GCA_001373495_02137; GCA_001373495_02364; GCA_001373495_02365; GCA_001373495_02366; GCA_001373495_02367; GCA_001373495_02368; GCA_001373495_02369; GCA_001373495_02370; GCA_001373495_02371; GCA_001373495_02373; GCA_001373495_02374; GCA_001373495_02375; GCA_001373495_02578
Mixed, incl. PASTA, and Sigma factor PP2C-like phosphatases: GCA_001373495_00204; GCA_001373495_00205; GCA_001373495_00206; GCA_001373495_00207; GCA_001373495_00208; GCA_001373495_00209; GCA_001373495_00210; GCA_001373495_00241; GCA_001373495_01348; GCA_001373495_02137; GCA_001373495_02368
Mixed, incl. PASTA, and Cell cycle protein: GCA_001373495_00205; GCA_001373495_00206; GCA_001373495_00207; GCA_001373495_00208; GCA_001373495_00209; GCA_001373495_00210
Mostly uncharacterized, incl. Fibronectin type 3 domain, and Adenylate cyclase activity: GCA_001373495_00728; GCA_001373495_01268; GCA_001373495_02364; GCA_001373495_02365; GCA_001373495_02366; GCA_001373495_02367; GCA_001373495_02369; GCA_001373495_02370; GCA_001373495_02371; GCA_001373495_02373; GCA_001373495_02374; GCA_001373495_02375
Mixed, incl. Fibronectin type 3 domain, and Protein of unknown function DUF58: GCA_001373495_02364; GCA_001373495_02366; GCA_001373495_02369; GCA_001373495_02370; GCA_001373495_02373
Ribonucleoside monophosphate metabolic process, and Glycine metabolic process: GCA_001373495_00020; GCA_001373495_00021; GCA_001373495_00022; GCA_001373495_00054; GCA_001373495_00061; GCA_001373495_00138; GCA_001373495_00139; GCA_001373495_00140; GCA_001373495_00159; GCA_001373495_00247; GCA_001373495_00333; GCA_001373495_00363; GCA_001373495_00364; GCA_001373495_00365; GCA_001373495_00366; GCA_001373495_00387; GCA_001373495_00620; GCA_001373495_00712; GCA_001373495_00713; GCA_001373495_00717; GCA_001373495_00718; GCA_001373495_00719; GCA_001373495_00927; GCA_001373495_00928; GCA_001373495_01002; GCA_001373495_01056; GCA_001373495_01057; GCA_001373495_01062; GCA_001373495_01401; GCA_001373495_01445; GCA_001373495_01617; GCA_001373495_01666; GCA_001373495_01688; GCA_001373495_01689; GCA_001373495_01690; GCA_001373495_01691; GCA_001373495_01692; GCA_001373495_01693; GCA_001373495_01694; GCA_001373495_01696; GCA_001373495_01737; GCA_001373495_02040; GCA_001373495_02187; GCA_001373495_02339; GCA_001373495_02473; GCA_001373495_02474; GCA_001373495_02541; GCA_001373495_02542; GCA_001373495_02544; GCA_001373495_02556; GCA_001373495_02558; GCA_001373495_02573; GCA_001373495_02619; GCA_001373495_02673; GCA_001373495_02697; GCA_001373495_03001
Ribonucleoside monophosphate metabolic process, and 5-nucleotidase, C-terminal domain: GCA_001373495_00020; GCA_001373495_00021; GCA_001373495_00022; GCA_001373495_00054; GCA_001373495_00061; GCA_001373495_00138; GCA_001373495_00139; GCA_001373495_00140; GCA_001373495_00159; GCA_001373495_00333; GCA_001373495_00712; GCA_001373495_00713; GCA_001373495_00717; GCA_001373495_00718; GCA_001373495_01002; GCA_001373495_01056; GCA_001373495_01057; GCA_001373495_01062; GCA_001373495_01401; GCA_001373495_01445; GCA_001373495_01666; GCA_001373495_01688; GCA_001373495_01689; GCA_001373495_01690; GCA_001373495_01691; GCA_001373495_01692; GCA_001373495_01693; GCA_001373495_01694; GCA_001373495_01696; GCA_001373495_01737; GCA_001373495_02187; GCA_001373495_02473; GCA_001373495_02474; GCA_001373495_02556; GCA_001373495_02558; GCA_001373495_02573; GCA_001373495_02673; GCA_001373495_02697; GCA_001373495_03001
Ribonucleoside monophosphate biosynthetic process: GCA_001373495_00020; GCA_001373495_00021; GCA_001373495_00022; GCA_001373495_00054; GCA_001373495_00061; GCA_001373495_00159; GCA_001373495_00333; GCA_001373495_00712; GCA_001373495_00713; GCA_001373495_00717; GCA_001373495_00718; GCA_001373495_01688; GCA_001373495_01689; GCA_001373495_01690; GCA_001373495_01691; GCA_001373495_01692; GCA_001373495_01693; GCA_001373495_01694; GCA_001373495_01737; GCA_001373495_02473; GCA_001373495_02474; GCA_001373495_02556; GCA_001373495_02558
De novo IMP biosynthetic process: GCA_001373495_00020; GCA_001373495_00021; GCA_001373495_00022; GCA_001373495_00712; GCA_001373495_00713; GCA_001373495_00717; GCA_001373495_00718; GCA_001373495_02473; GCA_001373495_02474; GCA_001373495_02556; GCA_001373495_02558
Structural constituent of ribosome: GCA_001373495_00217; GCA_001373495_00266; GCA_001373495_00268; GCA_001373495_00269; GCA_001373495_00651; GCA_001373495_00652; GCA_001373495_00653; GCA_001373495_00951; GCA_001373495_00952; GCA_001373495_00954; GCA_001373495_00955; GCA_001373495_00971; GCA_001373495_00972; GCA_001373495_00973; GCA_001373495_00975; GCA_001373495_00981; GCA_001373495_00982; GCA_001373495_00983; GCA_001373495_00984; GCA_001373495_00985; GCA_001373495_00986; GCA_001373495_00987; GCA_001373495_00988; GCA_001373495_00989; GCA_001373495_00990; GCA_001373495_00991; GCA_001373495_00992; GCA_001373495_00993; GCA_001373495_00994; GCA_001373495_00995; GCA_001373495_00996; GCA_001373495_00997; GCA_001373495_00998; GCA_001373495_00999; GCA_001373495_01000; GCA_001373495_01001; GCA_001373495_01010; GCA_001373495_01011; GCA_001373495_01012; GCA_001373495_01013; GCA_001373495_01015; GCA_001373495_01017; GCA_001373495_01018; GCA_001373495_01436; GCA_001373495_01455; GCA_001373495_01459; GCA_001373495_01541; GCA_001373495_01542; GCA_001373495_01675; GCA_001373495_01685; GCA_001373495_01718; GCA_001373495_01815; GCA_001373495_02212; GCA_001373495_02213; GCA_001373495_02256; GCA_001373495_02305; GCA_001373495_02443
De novo IMP biosynthetic process: GCA_001373495_00712; GCA_001373495_00713; GCA_001373495_00717; GCA_001373495_00718; GCA_001373495_02556; GCA_001373495_02558
Ribosomal protein: GCA_001373495_00266; GCA_001373495_00268; GCA_001373495_00269; GCA_001373495_00651; GCA_001373495_00652; GCA_001373495_00653; GCA_001373495_00951; GCA_001373495_00952; GCA_001373495_00954; GCA_001373495_00955; GCA_001373495_00971; GCA_001373495_00973; GCA_001373495_00975; GCA_001373495_00981; GCA_001373495_00982; GCA_001373495_00983; GCA_001373495_00984; GCA_001373495_00985; GCA_001373495_00987; GCA_001373495_00988; GCA_001373495_00989; GCA_001373495_00990; GCA_001373495_00992; GCA_001373495_00993; GCA_001373495_00994; GCA_001373495_00995; GCA_001373495_00996; GCA_001373495_00999; GCA_001373495_01000; GCA_001373495_01011; GCA_001373495_01012; GCA_001373495_01013; GCA_001373495_01015; GCA_001373495_01017; GCA_001373495_01018; GCA_001373495_01436; GCA_001373495_01455; GCA_001373495_01459; GCA_001373495_01541; GCA_001373495_01542; GCA_001373495_01718; GCA_001373495_02212; GCA_001373495_02213; GCA_001373495_02256; GCA_001373495_02305; GCA_001373495_02443
De novo UMP biosynthetic process, and Permease family: GCA_001373495_00061; GCA_001373495_00159; GCA_001373495_01688; GCA_001373495_01689; GCA_001373495_01690; GCA_001373495_01691; GCA_001373495_01692; GCA_001373495_01693; GCA_001373495_01694; GCA_001373495_01737
Pyrimidine biosynthesis: GCA_001373495_01688; GCA_001373495_01689; GCA_001373495_01690; GCA_001373495_01692; GCA_001373495_01693
Ribosomal protein: GCA_001373495_00266; GCA_001373495_00268; GCA_001373495_00269; GCA_001373495_00951; GCA_001373495_00952; GCA_001373495_00954; GCA_001373495_00955; GCA_001373495_00981; GCA_001373495_00982; GCA_001373495_00983; GCA_001373495_00984; GCA_001373495_00985; GCA_001373495_00987; GCA_001373495_00988; GCA_001373495_00989; GCA_001373495_00990; GCA_001373495_00992; GCA_001373495_00993; GCA_001373495_00994; GCA_001373495_00995; GCA_001373495_00996; GCA_001373495_00999; GCA_001373495_01000; GCA_001373495_01011; GCA_001373495_01012; GCA_001373495_01013; GCA_001373495_01015; GCA_001373495_01017; GCA_001373495_01018; GCA_001373495_01455; GCA_001373495_01459; GCA_001373495_01541; GCA_001373495_01542; GCA_001373495_01718; GCA_001373495_02212; GCA_001373495_02213; GCA_001373495_02256; GCA_001373495_02305; GCA_001373495_02443
